Selenocysteinyl-tRNA(Sec) biosynthesis in Phyllobacterium zundukense

Class: Aminoacyl-tRNA biosynthesis. Proteins placed by automatic annotation (unreviewed entries).

Sub-pathway: L-seryl-tRNA(Sec) from L-serine and tRNA(Sec)
Step 1 of 1: serine--tRNA ligase (EC 6.1.1.11). Genes: serS (B5P45_06970, A0A2N9W1V6)
  tRNA(Sec) + L-serine + ATP = L-seryl-tRNA(Sec) + AMP + diphosphate + H(+) [RHEA:42580]
  tRNA(Ser) + L-serine + ATP = L-seryl-tRNA(Ser) + AMP + diphosphate + H(+) [RHEA:12292]
